D-glucarate degradation in Streptomyces chromofuscus

Class: Carbohydrate acid metabolism. Proteins placed by automatic annotation (unreviewed entries).

Sub-pathway: 2,5-dioxopentanoate from D-glucarate
Step 2 of 2: 5-dehydro-4-deoxyglucarate dehydratase (EC 4.2.1.41). Genes: sccontig008-47 (H6UP27), IPT68_08720 (A0A7M2TDE3)
  5-dehydro-4-deoxy-D-glucarate + H(+) = 2,5-dioxopentanoate + CO2 + H2O [RHEA:24608]
